# Bacterial secretion system - Companilactobacillus farciminis
KEGG pathway lfm03070
Organism: Companilactobacillus farciminis (Prokaryotes > Bacteria > Bacilli > Companilactobacillus)
Projected from a reference pathway through KEGG orthologs, so not all of it need apply to this organism.
Class: Environmental Information Processing > Membrane transport

[Genes]
- LF20184_09745: preprotein translocase subunit SecE [K03073]
- LF20184_03960: preprotein translocase subunit SecG [K03075]
- LF20184_10220: preprotein translocase subunit SecY [K03076]
- LF20184_09435: preprotein translocase subunit YajC [K03210]
- LF20184_00285: OxaA precursor [K03217]
- LF20184_05135: insertase [K03217]
- LF20184_03725: preprotein translocase subunit SecA [K03070; EC 7.4.2.8]
- LF20184_05435: signal recognition particle-docking protein FtsY [K03110]
- LF20184_05445: signal recognition particle protein [K03106; EC 3.6.5.4]
